A KEGG organism pathway
Organism: Drosophila grimshawi (Eukaryotes > Animals > Insects > Diptera)
Derived from the reference map by orthology, which does not show that the pathway is active here.

Reactions
- 2-Aminoethylphosphonate => CMP-2-aminoethylphosphonate. CTP + 2-Aminoethylphosphonate <=> Diphosphate + CMP-2-aminoethylphosphonate (R04247, EC 2.7.7.14). Catalysed by ethanolamine-phosphate cytidylyltransferase: Pect (6562603).
- CMP-2-aminoethylphosphonate => Diacylglyceryl-2-aminoethylphosphonate. CMP-2-aminoethylphosphonate + 1,2-Diacyl-sn-glycerol <=> CMP + Diacylglyceryl-2-aminoethylphosphonate (R04920, EC 2.7.8.1). Catalysed by ethanolaminephosphotransferase: 6562792, 6566617, bbc (6569026).
- N-Trimethyl-2-aminoethylphosphonate => CMP-N-trimethyl-2-aminoethylphosphonate. CTP + N-Trimethyl-2-aminoethylphosphonate <=> Diphosphate + CMP-N-trimethyl-2-aminoethylphosphonate (R02590, EC 2.7.7.15). Catalysed by choline-phosphate cytidylyltransferase: Pcyt2 (6557143).

The pathway described above: Phosphonate and phosphinate metabolism - Drosophila grimshawi
KEGG pathway dgr00440
Class: Metabolism > Metabolism of other amino acids

Natural products containing carbon-phosphorous bonds, so-called C-P compounds, are derivatives of phosphonate and phosphinate with substitution of alkyl group for hydrogen of phosphorus-hydrogen bonds. C-P compounds have been found in many organisms, but only protists and bacteria, mostly Actinobacteria, have biosynthetic capacity. A common reaction in the biosynthetic pathway is C-P bond forming reaction from phosphoenolpyruvate (PEP) to phosphonopyruvate (PnPy) catalyzed by PEP phosphomutase. 2-Aminoethylphosphonate (AEP) is the most abundant C-P compound in the natural world. AEP derivatives include phosphonoprotein, phosphonoglycan, and phosphonolipid. Other known C-P compounds are bioactive substances used in medicine (antibiotics) and agriculture (herbicide) such as fosfomycin, FR-33289, rhizocticin, and bialaphos.
